Protein lipoylation via endogenous pathway in Taphrina deformans PYCC 5710

Class: Protein modification. Proteins placed by automatic annotation (unreviewed entries).

Sub-pathway: protein N(6)-(lipoyl)lysine from octanoyl-[acyl-carrier-protein]
Step 1 of 2: lipoyl(octanoyl) transferase (EC 2.3.1.181). Genes: TAPDE_003212 (R4XB34)
  octanoyl-[ACP] + L-lysyl-[protein] = N(6)-octanoyl-L-lysyl-[protein] + holo-[ACP] + H(+) [RHEA:17665]
Step 2 of 2: lipoyl synthase (EC 2.8.1.8). Genes: TAPDE_003593 (R4XCN1)
  [[Fe-S] cluster scaffold protein carrying a second [4Fe-4S](2+) cluster] + N(6)-octanoyl-L-lysyl-[protein] + 2 oxidized [2Fe-2S]-[ferredoxin] + 2 S-adenosyl-L-methionine + 4 H(+) = [[Fe-S] cluster scaffold protein] + N(6)-[(R)-dihydrolipoyl]-L-lysyl-[protein] + 4 Fe(3+) + 2 hydrogen sulfide + 2 5'-deoxyadenosine + 2 L-methionine + 2 reduced [2Fe-2S]-[ferredoxin] [RHEA:16585]
